Histidine metabolism - Acipenser ruthenus (sterlet)
KEGG pathway arut00340
Organism: Acipenser ruthenus (sterlet) (Eukaryotes > Animals > Fishes > other Actinopterygii)
Derived from the reference map by orthology, which does not show that the pathway is active here.
Class: Metabolism > Amino acid metabolism

## Histidine degradation, histidine => N-formiminoglutamate => glutamate (module M00045, complete in this genome)
1) L-Histidine => Urocanate. L-Histidine <=> Urocanate + Ammonia (R01168, EC 4.3.1.3). Catalysed by histidine ammonia-lyase: 117414605, hal (117419437), 117420091.
2) Urocanate => 4-Imidazolone-5-propanoate. 4-Imidazolone-5-propanoate <=> Urocanate + H2O (R02914, EC 4.2.1.49). Catalysed by urocanate hydratase: 117964117, 117412358.
3) 4-Imidazolone-5-propanoate => N-Formimino-L-glutamate. 4-Imidazolone-5-propanoate + H2O <=> N-Formimino-L-glutamate (R02288, EC 3.5.2.7). Catalysed by imidazolonepropionase: amdhd1 (117414689).
4) N-Formimino-L-glutamate => N-Formyl-L-glutamate. Reaction R02286. No gene is listed for this step.
5) N-Formyl-L-glutamate => L-Glutamate. Reaction R00525. No gene is listed for this step.
Alternative to steps 4-5: N-Formimino-L-glutamate <=> L-Glutamate. 5-Formiminotetrahydrofolate + L-Glutamate <=> Tetrahydrofolate + N-Formimino-L-glutamate (R02287, EC 2.1.2.5). Catalysed by glutamate formiminotransferase / formiminotetrahydrofolate cyclodeaminase: ftcd (117412309).

## Further reactions
N(pi)-Methyl-L-histidine => beta-Alanyl-N(pi)-methyl-L-histidine. ATP + N(pi)-Methyl-L-histidine + beta-Alanine <=> ADP + Orthophosphate + beta-Alanyl-N(pi)-methyl-L-histidine (R03286, EC 6.3.2.11). Catalysed by carnosine synthase: 117410067, 117968602, 117409973, 117970752, 117966719, 117966722, 117410068.
beta-Alanyl-N(pi)-methyl-L-histidine => N(pi)-Methyl-L-histidine. beta-Alanyl-N(pi)-methyl-L-histidine + H2O <=> beta-Alanine + N(pi)-Methyl-L-histidine (R03288, EC 3.4.13.20). Catalysed by beta-Ala-His dipeptidase: 117435786, 117399795.
Imidazole-4-acetaldehyde => Imidazole-4-acetate. Imidazole-4-acetaldehyde + NAD+ + H2O <=> Imidazole-4-acetate + NADH + H+ (R04065, EC 1.2.1.3). Catalysed by aldehyde dehydrogenase (NAD+): 117973363, 117428087, 117428090, 117429553, 117429555, 117430942; aldehyde dehydrogenase family 9 member A1: 117414144; aldehyde dehydrogenase family 7 member A1: 117418586, 117409000.
N-Formyl-L-aspartate => L-Aspartate. N-Formyl-L-aspartate + H2O <=> Formate + L-Aspartate (R00526, EC 3.5.1.15). Catalysed by aspartoacylase: 117430829, 117963352.
L-Histidine => Carnosine. ATP + L-Histidine + beta-Alanine <=> ADP + Orthophosphate + Carnosine (R01164, EC 6.3.2.11). Catalysed by carnosine synthase: 117410067, 117968602, 117409973, 117970752, 117966719, 117966722, 117410068.
Carnosine => L-Histidine. Carnosine + H2O <=> beta-Alanine + L-Histidine (R01166, EC 3.4.13.18, 3.4.13.20). Catalysed by beta-Ala-His dipeptidase: 117435786, 117399795; cytosolic nonspecific dipeptidase: cndp2 (117400499).
L-Histidine => Histamine. L-Histidine <=> Histamine + CO2 (R01167, EC 4.1.1.22). Catalysed by histidine decarboxylase: 117428518, 117429746.
Histamine => Imidazole-4-acetaldehyde. Histamine + Oxygen + H2O <=> Imidazole-4-acetaldehyde + Ammonia + Hydrogen peroxide (R02150, EC 1.4.3.22). Catalysed by diamine oxidase: aoc1 (117435824).
Histamine => N-Methylhistamine. S-Adenosyl-L-methionine + Histamine <=> S-Adenosyl-L-homocysteine + N-Methylhistamine (R02155, EC 2.1.1.8). Catalysed by histamine N-methyltransferase: 117409074, 117409089.
N-Methylhistamine => Methylimidazole acetaldehyde. N-Methylhistamine + H2O + Oxygen <=> Methylimidazole acetaldehyde + Ammonia + Hydrogen peroxide (R04674, EC 1.4.3.22, 1.4.3.4). Catalysed by monoamine oxidase: maoa (117407136), 117430315; diamine oxidase: aoc1.
Methylimidazole acetaldehyde => Methylimidazoleacetic acid. Methylimidazole acetaldehyde + NAD+ + H2O <=> Methylimidazoleacetic acid + NADH + H+ (R04996, EC 1.2.1.5). Catalysed by aldehyde dehydrogenase (NAD(P)+): aldh3b1 (117410056), 117427066, 117427609.
Carnosine => beta-Alanyl-N(pi)-methyl-L-histidine. S-Adenosyl-L-methionine + Carnosine <=> S-Adenosyl-L-homocysteine + beta-Alanyl-N(pi)-methyl-L-histidine (R02144, EC 2.1.1.22). Catalysed by carnosine N-methyltransferase: carnmt1 (117408695).

## Compounds on the reference map, across all species
L-Glutamate; 2-Oxoglutarate; L-Aspartate; 5-Phospho-alpha-D-ribose 1-diphosphate; L-Histidine; Carnosine; Histamine; N-Formimino-L-glutamate; Urocanate; L-Histidinol; N-Formyl-L-aspartate; N-Formyl-L-glutamate; L-Histidinol phosphate; N(pi)-Methyl-L-histidine; beta-Alanyl-N(pi)-methyl-L-histidine; 3-(Imidazol-4-yl)-2-oxopropyl phosphate; L-Histidinal; 1-(5-Phospho-D-ribosyl)-ATP; Phosphoribosyl-AMP; Imidazole-4-acetate; Imidazol-5-yl-pyruvate; N-Formimino-L-aspartate; 4-Imidazolone-5-propanoate; 1-(5-Phosphoribosyl)imidazole-4-acetate; D-erythro-1-(Imidazol-4-yl)glycerol 3-phosphate; 1-(5'-Phosphoribosyl)-5-amino-4-imidazolecarboxamide; 5-(5-Phospho-D-ribosylaminoformimino)-1-(5-phosphoribosyl)-imidazole-4-carboxamide; N-(5'-Phospho-D-1'-ribulosylformimino)-5-amino-1-(5''-phospho-D-ribosyl)-4-imidazolecarboxamide; N-Methylhistamine; Imidazole-4-acetaldehyde; (1-Ribosylimidazole)-4-acetate; 4-Imidazolone-5-acetate; 4-(beta-Acetylaminoethyl)imidazole; Hydantoin-5-propionate; Imidazole lactate; Ergothioneine; Thiourocanic acid; 4-Oxoglutaramate; Hercynine; Methylimidazole acetaldehyde; Methylimidazoleacetic acid; N-Carbamyl-L-glutamate; Isoglutamine; Formylisoglutamine; Dihydrourocanate; S-(Hercyn-2-yl)-L-cysteine S-oxide; gamma-L-Glutamyl-S-(hercyn-2-yl)-L-cysteine S-oxide

## Modules complete in this genome
Histidine degradation, histidine => N-formiminoglutamate => glutamate (M00045)

## Related pathways
Pentose phosphate pathway; Purine metabolism; Alanine, aspartate and glutamate metabolism
